RNA processing > pre-mRNA splicing > U2-type-intron-specific major spliceosome > U1 small nuclear ribonucleoprotein particle (snRNP) > protein factor (U1A)
Elaeis guineensis, MapMan bin assignment (PLAZA 5.0)

Identifier: 16.2.1.1.2
Parent bin: RNA processing > pre-mRNA splicing > U2-type-intron-specific major spliceosome > U1 small nuclear ribonucleoprotein particle (snRNP)

Genes assigned to this bin (2):
- p5.00_sc00009_p0058
- p5.00_sc00025_p0031
